Tryptophan metabolism in Bifidobacteriaceae bacterium N170
Subsystem of 2021364.4 (emmamglass/Gardnerella_Pangenome), a genome-scale metabolic model of Bifidobacteriaceae bacterium N170. It holds 3 reactions and 3 genes.
The model file names no subsystems; reactions are grouped by the subsystem or pathway that their identifiers have in BiGG, VMH, KEGG or MetaCyc, so a group may be only a fragment of its pathway.
Identifiers like sff:FOB90_08355 are KEGG genes, often of other species, which seem to stand in for this genome's matching genes.

1. Acetyl-CoA:aralkylamine N-acetyltransferase (rxn02084_c), EC 2.3.1.87
   Serotonin + Acetyl-CoA -> N-Acetylserotonin + CoA + H+  (cytosol)
   Genes: sff:FOB90_08355

2. L-Tryptophan:oxygen 2-oxidoreductase(decarboxylating) (rxn00479_c), EC 1.13.12.3
   O2 + L-Tryptophan -> Indole-3-acetamide + H2O + CO2  (cytosol)

3. Indole Acetamide Hydrolase (rxn38702_c), EC 3.5.1.4
   Indole-3-acetamide + H2O -> Indoleacetate + NH3  (cytosol)
   Genes: vei:Veis_0353 or lagg:B0E33_10030

Genes: sff:FOB90_08355, vei:Veis_0353, lagg:B0E33_10030